Organism: Tenacibaculum pelagium. Proteins placed by automatic annotation (unreviewed entries).

Member: phosphatidylglycerol--prolipoprotein diacylglyceryl transferase (EC 2.5.1.145). Genes: lgt (H3Z83_02590, A0A839AM05)
  L-cysteinyl-[prolipoprotein] + a 1,2-diacyl-sn-glycero-3-phospho-(1'-sn-glycerol) = an S-1,2-diacyl-sn-glyceryl-L-cysteinyl-[prolipoprotein] + sn-glycerol 1-phosphate + H(+) [RHEA:56712]

Pathway: lipoprotein biosynthesis (diacylglyceryl transfer) (protein modification) in Tenacibaculum pelagium.
